Glycerophospholipid metabolism in Stakelama tenebrarum

Class: Membrane lipid metabolism. Proteins placed by automatic annotation (unreviewed entries).

Member: glycerol-3-phosphate dehydrogenase [NAD(P)(+)] (EC 1.1.1.94); glycerol-3-phosphate dehydrogenase (NAD(+)) (EC 1.1.1.8). Genes: gpsA (G5C33_01775, A0A6G6Y1F2)
  sn-glycerol 3-phosphate + NAD(+) = dihydroxyacetone phosphate + NADH + H(+) [RHEA:11092]
  sn-glycerol 3-phosphate + NADP(+) = dihydroxyacetone phosphate + NADPH + H(+) [RHEA:11096]
